Galactose metabolism in Sinosuthora webbiana

Class: Carbohydrate metabolism. Proteins placed by automatic annotation (unreviewed entries).

Member: aldose 1-epimerase (EC 5.1.3.3). Genes: Galm (SINWEB_R09888, A0A7K4TRB9)
  alpha-D-glucose = beta-D-glucose [RHEA:10264]
  alpha-D-galactose = beta-D-galactose [RHEA:28675]
Member: UDP-glucose--hexose-1-phosphate uridylyltransferase (EC 2.7.7.12). Genes: Galt (SINWEB_R10474, A0A7K4UMQ6)
  alpha-D-galactose 1-phosphate + UDP-alpha-D-glucose = alpha-D-glucose 1-phosphate + UDP-alpha-D-galactose [RHEA:13989]
Member: UDP-glucose 4-epimerase (EC 5.1.3.2); UDP-N-acetylglucosamine 4-epimerase (EC 5.1.3.7). Genes: Gale (SINWEB_R12456, A0A7K4U8Y4)
  UDP-alpha-D-glucose = UDP-alpha-D-galactose [RHEA:22168]
  UDP-N-acetyl-alpha-D-glucosamine = UDP-N-acetyl-alpha-D-galactosamine [RHEA:20517]
